# RNA processing > organelle machinery > pre-mRNA splicing > plastidial RNA splicing > group-II intron splicing > CRS2-CAF splicing factor complexes > component CAF

Organism: Quercus lobata
Source: MapMan bin assignment (PLAZA 5.0)

Genes assigned to this bin (2):
- CAF1 (RNA-binding CRS1 / YhbY (CRM) domain-containing protein)
- QL03p059273

Identifier: 16.11.4.1.1.9.2
Parent bin: RNA processing > organelle machinery > pre-mRNA splicing > plastidial RNA splicing > group-II intron splicing > CRS2-CAF splicing factor complexes
